Haloplanus rallus MBLA0036
==========================

Carbohydrate-active enzymes of this genome, by CAZy family (locus or protein name [GenBank protein]).
Taxonomy ID: 1816183
Lineage: cellular organisms; Archaea; Methanobacteriati; Methanobacteriota; Stenosarchaea group; Halobacteria; Halobacteriales; Haloferacaceae; Haloplanus
GlycosylTransferases (GT) in 27 proteins

GT2
  EI982_07910 [QGX94725.1]
  EI982_17645 [QGX96471.1]
  EI982_17550 (AglJ) [QGX96729.1]
  EI982_05625 [QGX94303.1]
  EI982_17695 [QGX96481.1]
  EI982_17690 [QGX96480.1]
  EI982_07675 [QGX94680.1]
  EI982_07875 [QGX94719.1]
GT4
  EI982_07135 [QGX94578.1]
  EI982_06760 [QGX96621.1]
  EI982_08395 [QGX94812.1]
  EI982_17670 [QGX96476.1]
  EI982_08385 [QGX94810.1]
  EI982_06755 [QGX94507.1]
  EI982_08415 [QGX94816.1]
  EI982_08215 (fragment) [QGX94784.1]
  EI982_08390 (fragment) [QGX94811.1]
  EI982_12315 [QGX95517.1]
GT66
  EI982_08355 (fragment) [QGX94806.1]
  EI982_17700 [QGX96482.1]
  EI982_08630 [QGX94849.1]
  EI982_08080 (fragment) [QGX94757.1]
GT75
  EI982_15685 [QGX96117.1]
GT81
  EI982_14320 [QGX95873.1]
  EI982_07775 [QGX94700.1]
GT121
  EI982_08365 [QGX94808.1]
GTnc
  EI982_17630 [QGX96468.1]